Reactions with no subsystem in Lachnoclostridium sp. UBA2905 (metagenomic species pangenome msp_0829) (part 1 of 2)
Subsystem of Gut microbiome atlas model msp_0829, a genome-scale metabolic model of Lachnoclostridium sp. UBA2905 (metagenomic species pangenome msp_0829). It holds 364 reactions.

1. Triphosphate phosphohydrolase, EC 3.6.1.25, 3.6.1.1
   Phosphate + PPi => H2O + Triphosphate  (cytosol)

2. ATP:polyphosphate phosphotransferase, EC 2.7.4.1
   ADP + H+ + Triphosphate => ATP + PPi  (cytosol)

3. adenylate kinase (Inorganic triphosphate), EC 2.7.4.3
   AMP + H+ + Triphosphate <=> ADP + PPi  (cytosol)

4. Adenosine 3',5'-bisphosphate 3'(2')-phosphohydrolase, EC 3.1.3.7
   H2O + Adenosine 3-5-bisphosphate => Phosphate + AMP + H+  (cytosol)

5. ATP:D-fructose 6-phosphotransferase, EC 2.7.1.1, 2.7.1.4
   ATP + D-Fructose => ADP + D-fructose-6-phosphate  (cytosol)

6. Pyrophosphate:D-fructose-6-phosphate 1-phosphotransferase, EC 2.7.1.90
   PPi + D-fructose-6-phosphate => Phosphate + H+ + D-fructose-1,6-bisphosphate  (cytosol)

7. CTP:D-fructose-6-phosphate 1-phosphotransferase, EC 2.7.1.11
   CTP + D-fructose-6-phosphate => CDP + D-fructose-1,6-bisphosphate  (cytosol)

8. CTP:pyruvate O2-phosphotransferase, EC 2.7.1.40
   Phosphoenolpyruvate + CDP => Pyruvate + CTP  (cytosol)

9. Cystathionine L-homocysteine-lyase (deaminating), EC 4.4.1.8
   H2O + Cystathionine <=> NH3 + Pyruvate + Homocysteine  (cytosol)

10. 2-Acetolactate pyruvate-lyase (carboxylating), EC 2.2.1.6
   TPP + ALCTT <=> Pyruvate + 2-Hydroxyethyl-ThPP  (cytosol)

11. rxn05938, EC 1.2.7.1
   CoA + Pyruvate + Oxidizedferredoxin => CO2 + Acetyl-CoA + H+ + Reducedferredoxin  (cytosol)

12. Acyl-CoA:acetate CoA-transferase, EC 2.8.3.8
   Acetate + Acyl-CoA <=> Acetyl-CoA + Alkanate  (cytosol)

13. Acetyl-CoA:hexanoate-CoA transferase, EC 2.8.3.8
   Acetyl-CoA + Hexanoate <=> Acetate + Hexanoyl-CoA  (cytosol)

14. O-Acetylhomoserine succinate-lyase (adding cysteine), EC 2.5.1.48
   Selenocysteine + O-Acetylhomoserine <=> Acetate + H+ + Selenocystathionine  (cytosol)

15. Selenocystathionine Lysteine-lyase (deaminating), EC 4.4.1.1
   H2O + Selenocystathionine <=> NH3 + 2-Oxobutyrate + Selenocysteine  (cytosol)

16. (S)-2-Aceto-2-hydroxybutanoate pyruvate-lyase (carboxylating), EC 2.2.1.6
   2-Oxobutyrate + 2-Hydroxyethyl-ThPP => TPP + 2-Aceto-2-hydroxybutanoate  (cytosol)

17. D-xylulose-5-phosphate:thiamin diphosphate, EC 2.2.1.1, 2.2.1.3
   TPP + D-Xylulose5-phosphate <=> Glyceraldehyde3-phosphate + 2-(1,2-Dihydroxyethyl)-TPP  (cytosol)

18. D-Sedoheptulose-7-phosphate:thiamin diphosphate, EC 2.2.1.1
   TPP + Sedoheptulose7-phosphate <=> ribose-5-phosphate + 2-(1,2-Dihydroxyethyl)-TPP  (cytosol)

19. Biomass_Bacteria
   54.613 H2O + 59.98 ATP + 0.001787 NAD + 4.5e-05 NADH + 0.000335 NADPH + 0.000112 NADP + 0.000168 CoA + 0.01128 NH3 + 0.000223 FAD + 0.000223 Pyridoxal phosphate + 0.000223 S-Adenosyl-L-methionine + 0.000279 Acetyl-CoA + 0.2557 L-Glutamate + 0.000223 Heme + 0.003008 Mn2+ + 0.5953 Glycine + 0.003008 Zn2+ + 0.4991 L-Alanine + 0.2091 GTP + 0.3334 L-Lysine + 0.2342 L-Aspartate + 0.000223 GSH + 0.00376 Sulfate + 0.2874 L-Arginine + 0.1298 CTP + 0.2557 L-Glutamine + 0.2097 L-Serine + 0.000223 TPP + 0.003008 Cu2+ + 0.1493 L-Methionine + 0.1401 UTP + 0.004512 Ca2+ + 0.05523 L-Tryptophan + 0.18 L-Phenylalanine + 0.134 L-Tyrosine + 3.1e-05 Malonyl-CoA + 9.8e-05 Succinyl-CoA + 0.08899 L-Cysteine + 0.000223 Tetrahydrofolate + 0.004512 Cl- + 0.4378 L-Leucine + 0.02481 dATP + 0.03327 Putrescine + 0.0921 L-Histidine + 0.000223 5-10-Methylenetetrahydrofolate + 0.2148 L-Proline + 0.2342 L-Asparagine + 0.003008 Co2+ + 0.4119 L-Valine + 0.2465 L-Threonine + 0.000223 10-Formyltetrahydrofolate + 0.000223 Chorismate + 0.000223 Riboflavin + 0.02561 dGTP + 0.007519 Mg + 0.006744 Spermidine + 0.2823 L-Isoleucine + 0.000223 5-Methyltetrahydrofolate + 0.02561 dCTP + 0.02481 TTP + 0.000223 Siroheme + 5.5e-05 Bactoprenyl diphosphate + 0.006767 Fe2+ + 0.006767 fe3 + 0.001345 two linked disacharide tripeptide murein units (uncrosslinked, middle of chain) + 0.000605 two disacharide linked murein units, tripeptide crosslinked tetrapeptide (A2pm->D-ala) (middle of chain) + 0.005381 two linked disacharide tetrapeptide murein units (uncrosslinked, middle of chain) + 0.005448 two disacharide linked murein units, tetrapeptide corsslinked tetrapeptide (A2pm->D-ala) (middle of chain) + 0.000673 three disacharide linked murein units (tetrapeptide crosslinked tetrapeptide (A2pm->D-ala) & tetrapeptide corsslinked tetrapeptide (A2pm->D-ala)) (middle of chain) => 59.81 ADP + 58.8062 Phosphate + 0.7498 PPi + 59.81 H+ + Biomass  (cytosol)

20. 2-oxobutanoate:ferredoxin 2-oxidoreductase (CoA-propionylating), EC 1.2.7.1, 1.2.7.2
   CoA + 2-Oxobutyrate + Oxidizedferredoxin <=> CO2 + H+ + Propionyl-CoA + Reducedferredoxin  (cytosol)

21. L-Glutamate:ferredoxin oxidoreductase (transaminating), EC 1.4.7.1
   2 L-Glutamate + Oxidizedferredoxin <=> 2-Oxoglutarate + L-Glutamine + 2 H+ + Reducedferredoxin  (cytosol)

22. 4-Hydroxy-L-glutamate:2-oxoglutarate aminotransferase, EC 2.6.1.23, 2.6.1.1
   2-Oxoglutarate + 4-Hydroxy-L-glutamate <=> L-Glutamate + 4-Hydroxy-2-oxoglutarate  (cytosol)

23. 10-Formyltetrahydrofolate:L-glutamate ligase (ADP-forming), EC 6.3.2.12, 6.3.2.17
   ATP + L-Glutamate + 10-Formyltetrahydrofolate => ADP + Phosphate + H+ + 10-Formyl-THF-L-glutamate  (cytosol)

24. 10-Formyltetrahydrofolyl L-glutamate:L-glutamate gamma-ligase, EC 6.3.2.17
   ATP + L-Glutamate + 10-Formyl-THF-L-glutamate => ADP + Phosphate + H+ + 10-Formyl-THF-polyglutamate  (cytosol)

25. (5-Glutamyl)-peptide:amino-acid 5-glutamyltransferase, EC 2.3.2.2
   L-Glutamate + H+ + L-3-Cyanoalanine => H2O + CO2 + gamma-Glutamyl-3-aminopropiononitrile  (cytosol)

26. (5-Glutamyl)-peptide:amino-acid 5-glutamyltransferase, EC 2.3.2.2
   H2O + R-S-Glutathione <=> L-Glutamate + R-S-Alanylglycine  (cytosol)

27. rxn11732, EC 1.1.1.95
   NADH + 2-Oxoglutarate + H+ => NAD + 2-Hydroxyglutarate  (cytosol)

28. Ferredoxin:NADP+ oxidoreductase, EC 1.18.1.2
   NADP + H+ + Reducedferredoxin <=> NADPH + Oxidizedferredoxin  (cytosol)

29. Reduced ferredoxin:H+ oxidoreductase, EC 1.12.7.2
   2 Oxidizedferredoxin + H2 => 2 H+ + 2 Reducedferredoxin  (cytosol)

30. 3-(indol-3-yl)pyruvate:ferredoxin oxidoreductase, EC 1.2.7.8
   CO2 + H+ + S-2-(Indol-3-yl)acetyl-CoA + Reducedferredoxin => CoA + Indolepyruvate + Oxidizedferredoxin  (cytosol)

31. Acetyl-CoA:histone acetyltransferase, EC 2.3.1.48
   Acetyl-CoA + Histone-L-lysine => CoA + Acetylhistone  (cytosol)

32. PDH2, EC 1.2.7.1
   CoA + Pyruvate + FMN + H+ => CO2 + Acetyl-CoA + FMNH2  (cytosol)

33. TMDSf, EC 2.1.1.45
   5-10-Methylenetetrahydrofolate + dUMP + FMNH2 <=> FMN + Tetrahydrofolate + dTMP  (cytosol)

34. 5,6,7,8-Tetrahydrofolate:NAD+ oxidoreductase, EC 1.5.1.3
   NAD + Tetrahydrofolate => NADH + 3 H+ + Folate  (cytosol)

35. 5,6,7,8-Tetrahydrofolate:NADP+ oxidoreductase, EC 1.5.1.3
   NADP + Tetrahydrofolate => NADPH + 3 H+ + Folate  (cytosol)

36. rxn90004, EC 2.7.1.40
   Pyruvate + dCTP <=> Phosphoenolpyruvate + dCDP  (cytosol)

37. UTP:pyruvate O2-phosphotransferase, EC 2.7.1.40
   UDP + Phosphoenolpyruvate => Pyruvate + UTP  (cytosol)

38. rxn90005, EC 2.7.1.40
   Pyruvate + TTP <=> Phosphoenolpyruvate + dTDP  (cytosol)

39. ITP:pyruvate O2-phosphotransferase, EC 2.7.1.40
   Phosphoenolpyruvate + IDP => Pyruvate + ITP  (cytosol)

40. ITP:D-fructose-6-phosphate 1-phosphotransferase, EC 2.7.1.11
   ITP + D-fructose-6-phosphate => IDP + D-fructose-1,6-bisphosphate  (cytosol)

41. adentylate kinase (ITP), EC 2.7.4.3
   AMP + ITP <=> ADP + IDP  (cytosol)

42. ITP:Sedoheptulose 7-phosphate 1-phosphotransferase, EC 2.7.1.11
   ITP + Sedoheptulose7-phosphate => IDP + Sedoheptulose 1,7-bisphosphate  (cytosol)

43. UTP:D-fructose-6-phosphate 1-phosphotransferase, EC 2.7.1.11
   UTP + D-fructose-6-phosphate => UDP + D-fructose-1,6-bisphosphate  (cytosol)

44. UTP:Sedoheptulose 7-phosphate 1-phosphotransferase, EC 2.7.1.11
   UTP + Sedoheptulose7-phosphate => UDP + Sedoheptulose 1,7-bisphosphate  (cytosol)

45. UDP-N-acetylglucosamine diphosphorylase, EC 2.7.7.23
   UTP + N-Acetyl-D-glucosamine1-phosphate <=> PPi + UDP-N-acetyl-D-galactosamine  (cytosol)

46. CTP:Sedoheptulose 7-phosphate 1-phosphotransferase, EC 2.7.1.11
   CTP + Sedoheptulose7-phosphate => CDP + Sedoheptulose 1,7-bisphosphate  (cytosol)

47. CDP-diacylglycerol synthetase (n-C12:0), EC 2.7.7.41
   CTP + 1,2-didodecanoyl-sn-glycerol 3-phosphate <=> PPi + CDP-1,2-didodecanoylglycerol  (cytosol)

48. Phosphatidylglycerol synthase (n-C12:0), EC 2.7.8.5
   Glycerol-3-phosphate + CDP-1,2-didodecanoylglycerol <=> CMP + Phosphatidylglycerophosphate didodecanoyl  (cytosol)

49. Phosphatidylserine syntase (n-C12:0), EC 2.7.8.8
   L-Serine + CDP-1,2-didodecanoylglycerol => CMP + H+ + phosphatidylserine didodecanoyl  (cytosol)

50. Phosphatidylserine decarboxylase (n-C12:0), EC 4.1.1.65
   2 H+ + phosphatidylserine didodecanoyl <=> CO2 + phosphatidylethanolamine didodecanoyl  (cytosol)

51. CDP-diacylglycerol synthetase (n-C14:0), EC 2.7.7.41
   CTP + 1,2-ditetradecanoyl-sn-glycerol 3-phosphate <=> PPi + CDP-1,2-ditetradecanoylglycerol  (cytosol)

52. Phosphatidylglycerol synthase (n-C14:0), EC 2.7.8.5
   Glycerol-3-phosphate + CDP-1,2-ditetradecanoylglycerol <=> CMP + Phosphatidylglycerophosphate ditetradecanoyl  (cytosol)

53. Phosphatidylserine syntase (n-C14:0), EC 2.7.8.8
   L-Serine + CDP-1,2-ditetradecanoylglycerol => CMP + H+ + phosphatidylserine ditetradecanoyl  (cytosol)

54. Phosphatidylserine decarboxylase (n-C14:0), EC 4.1.1.65
   2 H+ + phosphatidylserine ditetradecanoyl <=> CO2 + phosphatidylethanolamine ditetradecanoyl  (cytosol)

55. CDP-diacylglycerol synthetase (n-C14:1), EC 2.7.7.41
   CTP + 1,2-ditetradec-7-enoyl-sn-glycerol 3-phosphate <=> PPi + CDP-1,2-ditetradec-7-enoylglycerol  (cytosol)

56. Phosphatidylglycerol synthase (n-C14:1), EC 2.7.8.5
   Glycerol-3-phosphate + CDP-1,2-ditetradec-7-enoylglycerol <=> CMP + Phosphatidylglycerophosphate ditetradec-7-enoyl  (cytosol)

57. Phosphatidylserine syntase (n-C14:1), EC 2.7.8.8
   L-Serine + CDP-1,2-ditetradec-7-enoylglycerol => CMP + H+ + phosphatidylserine ditetradec-7-enoyl  (cytosol)

58. Phosphatidylserine decarboxylase (n-C14:1), EC 4.1.1.65
   2 H+ + phosphatidylserine ditetradec-7-enoyl <=> CO2 + phosphatidylethanolamine ditetradec-7-enoyl  (cytosol)

59. CDP-diacylglycerol synthetase (n-C16:0), EC 2.7.7.41
   CTP + 1,2-dihexadecanoyl-sn-glycerol 3-phosphate <=> PPi + CDP-1,2-dihexadecanoylglycerol  (cytosol)

60. Phosphatidylglycerol synthase (n-C16:0), EC 2.7.8.5
   Glycerol-3-phosphate + CDP-1,2-dihexadecanoylglycerol => CMP + Phosphatidylglycerophosphate dihexadecanoyl  (cytosol)

61. Phosphatidylserine syntase (n-C16:0), EC 2.7.8.8
   L-Serine + CDP-1,2-dihexadecanoylglycerol => CMP + H+ + phosphatidylserine dihexadecanoyl  (cytosol)

62. Phosphatidylserine decarboxylase (n-C16:0), EC 4.1.1.65
   2 H+ + phosphatidylserine dihexadecanoyl <=> CO2 + phosphatidylethanolamine dihexadecanoyl  (cytosol)

63. CDP-diacylglycerol synthetase (n-C16:1), EC 2.7.7.41
   CTP + 1,2-dihexadec-9-enoyl-sn-glycerol 3-phosphate <=> PPi + CDP-1,2-dihexadec-9-enoylglycerol  (cytosol)

64. Phosphatidylglycerol synthase (n-C16:1), EC 2.7.8.5
   Glycerol-3-phosphate + CDP-1,2-dihexadec-9-enoylglycerol <=> CMP + Phosphatidylglycerophosphate dihexadec-9-enoyl  (cytosol)

65. Phosphatidylserine syntase (n-C16:1), EC 2.7.8.8
   L-Serine + CDP-1,2-dihexadec-9-enoylglycerol => CMP + H+ + phosphatidylserine dihexadec-9-enoyl  (cytosol)

66. Phosphatidylserine decarboxylase (n-C16:1), EC 4.1.1.65
   2 H+ + phosphatidylserine dihexadec-9-enoyl <=> CO2 + phosphatidylethanolamine dihexadec-9enoyl  (cytosol)

67. CDP-diacylglycerol synthetase (n-C18:0), EC 2.7.7.41
   CTP + 1,2-dioctadecanoyl-sn-glycerol 3-phosphate <=> PPi + CDP-1,2-dioctadecanoylglycerol  (cytosol)

68. Phosphatidylglycerol synthase (n-C18:0), EC 2.7.8.5
   Glycerol-3-phosphate + CDP-1,2-dioctadecanoylglycerol <=> CMP + Phosphatidylglycerophosphate dioctadecanoyl  (cytosol)

69. Phosphatidylserine syntase (n-C18:0), EC 2.7.8.8
   L-Serine + CDP-1,2-dioctadecanoylglycerol => CMP + H+ + phosphatidylserine dioctadecanoyl  (cytosol)

70. Phosphatidylserine decarboxylase (n-C18:0), EC 4.1.1.65
   2 H+ + phosphatidylserine dioctadecanoyl <=> CO2 + phosphatidylethanolamine dioctadecanoyl  (cytosol)

71. CDP-diacylglycerol synthetase (n-C18:1), EC 2.7.7.41
   CTP + 1,2-dioctadec-11-enoyl-sn-glycerol 3-phosphate <=> PPi + CDP-1,2-dioctadec-11-enoylglycerol  (cytosol)

72. Phosphatidylglycerol synthase (n-C18:1), EC 2.7.8.5
   Glycerol-3-phosphate + CDP-1,2-dioctadec-11-enoylglycerol <=> CMP + Phosphatidylglycerophosphate dioctadec-11-enoyl  (cytosol)

73. Phosphatidylserine syntase (n-C18:1), EC 2.7.8.8
   L-Serine + CDP-1,2-dioctadec-11-enoylglycerol => CMP + H+ + phosphatidylserine dioctadec-11-enoyl  (cytosol)

74. Phosphatidylserine decarboxylase (n-C18:1), EC 4.1.1.65
   2 H+ + phosphatidylserine dioctadec-11-enoyl <=> CO2 + phosphatidylethanolamine dioctadec-11-enoyl  (cytosol)

75. ribonucleoside-triphosphate reductase (CTP) (flavodoxin)
   CTP + flavodoxin (reduced) <=> H2O + dCTP + flavodoxin (oxidized)  (cytosol)

76. flavodoxin reductase (NADPH), EC 1.18.1.2
   NADPH + H+ + flavodoxin (oxidized) <=> NADP + flavodoxin (reduced)  (cytosol)

77. ribonucleoside-triphosphate reductase (ATP) (flavodoxin)
   ATP + flavodoxin (reduced) <=> H2O + dATP + flavodoxin (oxidized)  (cytosol)

78. rxn90003, EC 2.7.2.3
   H+ + dATP + 3-Phosphoglycerate <=> dADP + 1,3-Bisphospho-D-glycerate  (cytosol)

79. rxn90002, EC 2.7.2.3
   H+ + 3-Phosphoglycerate + dGTP <=> 1,3-Bisphospho-D-glycerate + dGDP  (cytosol)

80. mevalonate kinase (ctp), EC 2.7.1.36
   CTP + Mevalonic acid => CDP + 5-phosphomevalonate  (cytosol)

81. phosphopantothenate-cysteine ligase, EC 6.3.2.5
   CTP + L-Cysteine + 4-phosphopantothenate => Phosphate + H+ + CDP + (R)-4'-Phosphopantothenoyl-L-cysteine  (cytosol)

82. isoheptadecanoyl-phosphatidate cytidylyltransferase, EC 2.7.7.41
   CTP + 1,2-diisoheptadecanoyl-sn-glycerol 3-phosphate <=> PPi + CDP-1,2-diisoheptadecanoylglycerol  (cytosol)

83. isoheptadecanoyl-CDPdiacylglycerol-serine O-phosphatidyltransferase, EC 2.7.8.8
   L-Serine + CDP-1,2-diisoheptadecanoylglycerol => CMP + H+ + Diisoheptadecanoylphosphatidylserine  (cytosol)

84. isoheptadecanoyl-CDPdiacylglycerol:sn-glycerol-3-phosphate 3-phosphatidyltransferase, EC 2.7.8.5
   Glycerol-3-phosphate + CDP-1,2-diisoheptadecanoylglycerol => CMP + Diisoheptadecanoylphosphatidylglycerophosphate  (cytosol)

85. anteisoheptadecanoyl-phosphatidate cytidylyltransferase, EC 2.7.7.41
   CTP + 1,2-dianteisoheptadecanoyl-sn-glycerol 3-phosphate <=> PPi + CDP-1,2-dianteisoheptadecanoylglycerol  (cytosol)

86. anteisoheptadecanoyl-CDPdiacylglycerol-serine O-phosphatidyltransferase, EC 2.7.8.8
   L-Serine + CDP-1,2-dianteisoheptadecanoylglycerol => CMP + H+ + Dianteisoheptadecanoylphosphatidylserine  (cytosol)

87. anteisoheptadecanoyl-CDPdiacylglycerol:sn-glycerol-3-phosphate 3-phosphatidyltransferase, EC 2.7.8.5
   Glycerol-3-phosphate + CDP-1,2-dianteisoheptadecanoylglycerol => CMP + Dianteisoheptadecanoylphosphatidylglycerophosphate  (cytosol)

88. isotetradecanoyl-phosphatidate cytidylyltransferase, EC 2.7.7.41
   CTP + 1,2-diisotetradecanoyl-sn-glycerol 3-phosphate <=> PPi + CDP-1,2-diisotetradecanoylglycerol  (cytosol)

89. isotetradecanoyl-CDPdiacylglycerol-serine O-phosphatidyltransferase, EC 2.7.8.8
   L-Serine + CDP-1,2-diisotetradecanoylglycerol => CMP + H+ + Diisotetradecanoylphosphatidylserine  (cytosol)

90. isotetradecanoyl-CDPdiacylglycerol:sn-glycerol-3-phosphate 3-phosphatidyltransferase, EC 2.7.8.5
   Glycerol-3-phosphate + CDP-1,2-diisotetradecanoylglycerol => CMP + Diisotetradecanoylphosphatidylglycerophosphate  (cytosol)

91. isopentadecanoyl-phosphatidate cytidylyltransferase, EC 2.7.7.41
   CTP + 1,2-diisopentadecanoyl-sn-glycerol 3-phosphate <=> PPi + CDP-1,2-diisopentadecanoylglycerol  (cytosol)

92. isopentadecanoyl-CDPdiacylglycerol-serine O-phosphatidyltransferase, EC 2.7.8.8
   L-Serine + CDP-1,2-diisopentadecanoylglycerol => CMP + H+ + Diisopentadecanoylphosphatidylserine  (cytosol)

93. isopentadecanoyl-CDPdiacylglycerol:sn-glycerol-3-phosphate 3-phosphatidyltransferase, EC 2.7.8.5
   Glycerol-3-phosphate + CDP-1,2-diisopentadecanoylglycerol => CMP + Diisopentadecanoylphosphatidylglycerophosphate  (cytosol)

94. anteisopentadecanoyl-phosphatidate cytidylyltransferase, EC 2.7.7.41
   CTP + 1,2-dianteisopentadecanoyl-sn-glycerol 3-phosphate <=> PPi + CDP-1,2-dianteisopentadecanoylglycerol  (cytosol)

95. anteisopentadecanoyl-CDPdiacylglycerol-serine O-phosphatidyltransferase, EC 2.7.8.8
   L-Serine + CDP-1,2-dianteisopentadecanoylglycerol => CMP + H+ + Dianteisopentadecanoylphosphatidylserine  (cytosol)

96. anteisopentadecanoyl-CDPdiacylglycerol:sn-glycerol-3-phosphate 3-phosphatidyltransferase, EC 2.7.8.5
   Glycerol-3-phosphate + CDP-1,2-dianteisopentadecanoylglycerol => CMP + Dianteisopentadecanoylphosphatidylglycerophosphate  (cytosol)

97. isohexadecanoyl-phosphatidate cytidylyltransferase, EC 2.7.7.41
   CTP + 1,2-diisohexadecanoyl-sn-glycerol 3-phosphate <=> PPi + CDP-1,2-diisohexadecanoylglycerol  (cytosol)

98. isohexadecanoyl-CDPdiacylglycerol-serine O-phosphatidyltransferase, EC 2.7.8.8
   L-Serine + CDP-1,2-diisohexadecanoylglycerol => CMP + H+ + Diisohexadecanoylphosphatidylserine  (cytosol)

99. isohexadecanoyl-CDPdiacylglycerol:sn-glycerol-3-phosphate 3-phosphatidyltransferase, EC 2.7.8.5
   Glycerol-3-phosphate + CDP-1,2-diisohexadecanoylglycerol => CMP + Diisohexadecanoylphosphatidylglycerophosphate  (cytosol)

100. D-Glucose-6-phosphate ketol-isomerase, EC 5.3.1.9
   D-glucose-6-phosphate <=> D-fructose-6-phosphate  (cytosol)

101. Glycerophosphodiester glycerophosphohydrolase, EC 3.1.4.46
   H2O + Glycerophosphodiester => Alcohol + Glycerol-3-phosphate  (cytosol)

102. G3POA_BS, EC 2.3.1.15
   Glycerol-3-phosphate + 0.1 Palmitoyl-CoA + 0.03 strcoa + 0.03 Myristoyl-CoA + 0.07 fa11coa + 0.17 fa12coa + 0.01 fa1coa + 0.2 fa3coa + 0.34 fa4coa + 0.05 fa6coa <=> CoA + 0.01 1ag3p_BS  (cytosol)

103. glycerol-3-phosphate O-acyltransferase, EC 2.3.1.15
   Glycerol-3-phosphate + 0.1 Palmitoyl-CoA + 0.03 strcoa + 0.03 Myristoyl-CoA + 0.07 Iso-C17:0 CoA + 0.17 Anteiso-C17:0 CoA + 0.01 Iso-C14:0 CoA + 0.2 Iso-C15:0 CoA + 0.34 Anteiso-C15:0 CoA + 0.05 Iso-C16:0 CoA <=> CoA + 0.01 1ag3p_BS  (cytosol)

104. glycerol-3-phosphate acyltransferase (C12:0), EC 2.3.1.15
   Glycerol-3-phosphate + Dodecanoyl-ACP => ACP + 1-dodecanoyl-sn-glycerol 3-phosphate  (cytosol)

105. tetradecanoyl-ACP:[acyl-carrier-protein] transferase, EC 2.3.1.1
   CoA + Myristoyl-ACP <=> Myristoyl-CoA + ACP  (cytosol)

106. myristoyl-glycerol-3-phosphate O-acyltransferase, EC 2.3.1.15
   Glycerol-3-phosphate + Myristoyl-CoA => CoA + 1-tetradecanoyl-sn-glycerol 3-phosphate  (cytosol)

107. 1-tetradecanoyl-sn-glycerol 3-phosphate O-acyltransferase (n-C14:0), EC 2.3.1.51
   Myristoyl-ACP + 1-tetradecanoyl-sn-glycerol 3-phosphate => ACP + 1,2-ditetradecanoyl-sn-glycerol 3-phosphate  (cytosol)

108. 1-tetradec-7-enoyl-sn-glycerol 3-phosphate O-acyltransferase (n-C14:1), EC 2.3.1.51
   Tetradecenoyl-ACP + 1-tetradec-7-enoyl-sn-glycerol 3-phosphate <=> ACP + 1,2-ditetradec-7-enoyl-sn-glycerol 3-phosphate  (cytosol)

109. 1-octadec-7-enoyl-sn-glycerol 3-phosphate O-acyltransferase (n-C18:1), EC 2.3.1.51
   Octadecenoyl-ACP + 1-octadec-11-enoyl-sn-glycerol 3-phosphate <=> ACP + 1,2-dioctadec-11-enoyl-sn-glycerol 3-phosphate  (cytosol)

110. glycerol-3-phosphate acyltransferase (C14:1), EC 2.3.1.15
   Glycerol-3-phosphate + Tetradecenoyl-ACP <=> ACP + 1-tetradec-7-enoyl-sn-glycerol 3-phosphate  (cytosol)

111. glycerol-3-phosphate acyltransferase (C18:1), EC 2.3.1.15
   Glycerol-3-phosphate + Octadecenoyl-ACP <=> ACP + 1-octadec-11-enoyl-sn-glycerol 3-phosphate  (cytosol)

112. myristoyl-1-acylglycerol-3-phosphate O-acyltransferase, EC 2.3.1.51
   Myristoyl-CoA + 1-tetradecanoyl-sn-glycerol 3-phosphate => CoA + 1,2-ditetradecanoyl-sn-glycerol 3-phosphate  (cytosol)

113. 1-tetradecanoyl-sn-glycerol 3-phosphate O-acyltransferase (n-C12:0), EC 2.3.1.51
   Dodecanoyl-ACP + 1-dodecanoyl-sn-glycerol 3-phosphate => ACP + 1,2-didodecanoyl-sn-glycerol 3-phosphate  (cytosol)

114. glycerol-3-phosphate acyltransferase (C14:0), EC 2.3.1.15
   Glycerol-3-phosphate + Myristoyl-ACP => ACP + 1-tetradecanoyl-sn-glycerol 3-phosphate  (cytosol)

115. glycerol-3-phosphate acyltransferase (C16:0), EC 2.3.1.15
   Glycerol-3-phosphate + Palmitoyl-ACP => ACP + 1-hexadecanoyl-sn-glycerol 3-phosphate  (cytosol)

116. 1-hexadecanoyl-sn-glycerol 3-phosphate O-acyltransferase (n-C16:0), EC 2.3.1.51
   Palmitoyl-ACP + 1-hexadecanoyl-sn-glycerol 3-phosphate => ACP + 1,2-dihexadecanoyl-sn-glycerol 3-phosphate  (cytosol)

117. palmitoyl-1-acylglycerol-3-phosphate O-acyltransferase, EC 2.3.1.51
   Palmitoyl-CoA + 1-hexadecanoyl-sn-glycerol 3-phosphate => CoA + 1,2-dihexadecanoyl-sn-glycerol 3-phosphate  (cytosol)

118. glycerol-3-phosphate acyltransferase (C16:1), EC 2.3.1.15
   Glycerol-3-phosphate + Hexadecenoyl-ACP => ACP + 1-hexadec-9-enoyl-sn-glycerol 3-phosphate  (cytosol)

119. 1-hexadec-7-enoyl-sn-glycerol 3-phosphate O-acyltransferase (n-C16:1), EC 2.3.1.51
   Hexadecenoyl-ACP + 1-hexadec-9-enoyl-sn-glycerol 3-phosphate => ACP + 1,2-dihexadec-9-enoyl-sn-glycerol 3-phosphate  (cytosol)

120. glycerol-3-phosphate acyltransferase (C18:0), EC 2.3.1.15
   Glycerol-3-phosphate + Octadecanoyl-ACP => ACP + 1-octadecanoyl-sn-glycerol 3-phosphate  (cytosol)

121. 1-octadecanoyl-sn-glycerol 3-phosphate O-acyltransferase (n-C18:0), EC 2.3.1.51
   Octadecanoyl-ACP + 1-octadecanoyl-sn-glycerol 3-phosphate => ACP + 1,2-dioctadecanoyl-sn-glycerol 3-phosphate  (cytosol)

122. stearoyl-1-acylglycerol-3-phosphate O-acyltransferase, EC 2.3.1.51
   strcoa + 1-octadecanoyl-sn-glycerol 3-phosphate => CoA + 1,2-dioctadecanoyl-sn-glycerol 3-phosphate  (cytosol)

123. palmitoyl-glycerol-3-phosphate O-acyltransferase, EC 2.3.1.15
   Glycerol-3-phosphate + Palmitoyl-CoA => CoA + 1-hexadecanoyl-sn-glycerol 3-phosphate  (cytosol)

124. isoheptadecanoyl-glycerol-3-phosphate O-acyltransferase, EC 2.3.1.15
   Glycerol-3-phosphate + fa11coa => CoA + 1-isoheptadecanoyl-sn-glycerol 3-phosphate  (cytosol)

125. isoheptadecanoyl-1-acylglycerol-3-phosphate O-acyltransferase, EC 2.3.1.51
   fa11coa + 1-isoheptadecanoyl-sn-glycerol 3-phosphate => CoA + 1,2-diisoheptadecanoyl-sn-glycerol 3-phosphate  (cytosol)

126. anteisoheptadecanoyl-glycerol-3-phosphate O-acyltransferase, EC 2.3.1.15
   Glycerol-3-phosphate + fa12coa => CoA + 1-anteisoheptadecanoyl-sn-glycerol 3-phosphate  (cytosol)

127. anteisoheptadecanoyl-1-acylglycerol-3-phosphate O-acyltransferase, EC 2.3.1.51
   fa12coa + 1-anteisoheptadecanoyl-sn-glycerol 3-phosphate => CoA + 1,2-dianteisoheptadecanoyl-sn-glycerol 3-phosphate  (cytosol)

128. isotetradecanoyl-glycerol-3-phosphate O-acyltransferase, EC 2.3.1.15
   Glycerol-3-phosphate + fa1coa => CoA + 1-isotetradecanoyl-sn-glycerol 3-phosphate  (cytosol)

129. isotetradecanoyl-1-acylglycerol-3-phosphate O-acyltransferase, EC 2.3.1.51
   fa1coa + 1-isotetradecanoyl-sn-glycerol 3-phosphate => CoA + 1,2-diisotetradecanoyl-sn-glycerol 3-phosphate  (cytosol)

130. isopentadecanoyl-glycerol-3-phosphate O-acyltransferase, EC 2.3.1.15
   Glycerol-3-phosphate + fa3coa => CoA + 1-isopentadecanoyl-sn-glycerol 3-phosphate  (cytosol)

131. isopentadecanoyl-1-acylglycerol-3-phosphate O-acyltransferase, EC 2.3.1.51
   fa3coa + 1-isopentadecanoyl-sn-glycerol 3-phosphate => CoA + 1,2-diisopentadecanoyl-sn-glycerol 3-phosphate  (cytosol)

132. anteisopentadecanoyl-glycerol-3-phosphate O-acyltransferase, EC 2.3.1.15
   Glycerol-3-phosphate + fa4coa => CoA + 1-anteisopentadecanoyl-sn-glycerol 3-phosphate  (cytosol)

133. anteisopentadecanoyl-1-acylglycerol-3-phosphate O-acyltransferase, EC 2.3.1.51
   fa4coa + 1-anteisopentadecanoyl-sn-glycerol 3-phosphate => CoA + 1,2-dianteisopentadecanoyl-sn-glycerol 3-phosphate  (cytosol)

134. isohexadecanoyl-glycerol-3-phosphate O-acyltransferase, EC 2.3.1.15
   Glycerol-3-phosphate + fa6coa => CoA + 1-isohexadecanoyl-sn-glycerol 3-phosphate  (cytosol)

135. isohexadecanoyl-1-acylglycerol-3-phosphate O-acyltransferase, EC 2.3.1.51
   fa6coa + 1-isohexadecanoyl-sn-glycerol 3-phosphate => CoA + 1,2-diisohexadecanoyl-sn-glycerol 3-phosphate  (cytosol)

136. Dethiobiotin:sulfur sulfurtransferase, EC 2.8.1.6
   2 S + Dethiobiotin => BIOT + H2S  (cytosol)

137. Biotin:apo-[acetyl-CoA:carbondioxide ligase (ADP-forming)] ligase, EC 6.3.4.15
   ATP + H+ + BIOT + Apo-[acetyl-CoA carboxylase] => PPi + AMP + Holo-[acetyl-CoA carboxylase]  (cytosol)

138. D-Galactose:NAD+ 1-oxidoreductase, EC 1.1.1.21
   NADH + Dulcose => NAD + 3 H+ + Galactose  (cytosol)

139. aldose-1-epimerase, EC 5.1.3.3
   beta D-Galactose <=> Galactose  (cytosol)

140. D-Galactose:NADP+ 1-oxidoreductase, EC 1.1.1.21
   NADPH + Dulcose => NADP + 3 H+ + Galactose  (cytosol)

141. sn-Glycero-3-phospho-1-inositol glycerophosphohydrolase, EC 3.1.4.44, 3.1.4.46
   H2O + sn-glycero-3-Phospho-1-inositol => Glycerol-3-phosphate + L-Inositol  (cytosol)

142. 5-Methyltetrahyfrofolate:(acceptor) oxidoreductase, EC 1.5.1.20, 1.7.99.5
   5-10-Methylenetetrahydrofolate + FADH2 <=> FAD + 5-Methyltetrahydrofolate  (cytosol)

143. S-(5-deoxy-D-ribos-5-yl)-L-homocysteine homocysteine-lyase, EC 4.4.1.21
   H2O + S-Ribosylhomocysteine => D-Ribose + Homocysteine  (cytosol)

144. N-D-ribosylpurine ribohydrolase, EC 3.2.2.1
   H2O + Nebularine <=> D-Ribose + Purine  (cytosol)

145. Purine nucleoside:orthophosphate ribosyltransferase, EC 2.4.2.1
   Phosphate + H+ + Nebularine <=> Purine + Ribose 1-phosphate  (cytosol)

146. citrate hydro-lyase, EC 4.2.1.3
   Citrate <=> Isocitrate  (cytosol)

147. alpha-D-Glucosiduronate glucuronohydrolase, EC 3.2.1.139
   H2O + alpha-D-Glucuronoside => Alcohol + Glucuronate  (cytosol)

148. Bilirubin beta-diglucuronide glucuronosohydrolase, EC 1.-.-.-, 3.2.1.31
   2 H2O + 6 H+ + Bilirubin-bisglucuronoside + Donor <=> 2 Glucuronate + D-Urobilinogen + Oxidized donor  (cytosol)

149. Lactose 6-phosphate galactohydrolase, EC 3.2.1.23
   H2O + Lactose-6-phosphate => Phosphate + H+ + LACT  (cytosol)

150. Lactose galactohydrolase, EC 3.2.1.108, 3.2.1.23
   H2O + LACT => D-Glucose + Galactose  (cytosol)

151. Amylomaltase (maltohexaose), EC 2.4.1.25
   Maltose + Maltohexaose <=> D-Glucose + Maltoheptaose  (cytosol)

152. Glucokinase, EC 2.7.1.2
   ATP + D-Glucose => ADP + beta-D-Glucose 6-phosphate  (cytosol)

153. beta-glucosidase (methyl-alpha-D-glucoside), EC 3.2.1.21
   H2O + alpha-Methyl-D-glucoside <=> D-Glucose + Methanol  (cytosol)

154. beta-glucosidase, EC 3.2.1.21
   H2O + beta-Methylglucoside <=> D-Glucose + Methanol  (cytosol)

155. Protein-L-glutamate-O4-methyl-ester acylhydrolase, EC 3.1.1.61
   H2O + Protein glutamate methyl ester <=> H+ + Methanol + Protein glutamate  (cytosol)

156. S-Adenosyl-L-methionine:protein-L-glutamate O-methyltransferase, EC 2.1.1.80
   S-Adenosyl-L-methionine + Protein glutamate => S-Adenosyl-homocysteine + Protein glutamate methyl ester  (cytosol)

157. S-Adenosyl-L-methionine:uroporphyrin-III C-methyltransferase, EC 2.1.1.107
   2 S-Adenosyl-L-methionine + 2 H+ + Uroporphyrin III <=> 2 S-Adenosyl-homocysteine + Sirohydrochlorin  (cytosol)

158. uroporphyrinogen methyltransferase, EC 2.1.1.107
   2 S-Adenosyl-L-methionine + UroporphyrinogenIII <=> 2 S-Adenosyl-homocysteine + 4 H+ + Sirohydrochlorin  (cytosol)

159. sirohydrochlorin ferrochelatase
   Fe2+ + Sirohydrochlorin <=> 2 H+ + Siroheme  (cytosol)

160. N-Acyl-O-acetylneuraminate O-acetylesterase, EC 3.1.1.53
   H2O + N-Acetyl-O-acetylneuraminate => Acetate + H+ + Neu5Ac  (cytosol)

161. Pyrimidine-5'-nucleotide phosphoribo(deoxyribo)hydrolase, EC 3.2.2.10
   H2O + Pyrimidine 5'-nucleotide => 3 H+ + ribose-5-phosphate + Pyrimidine  (cytosol)

162. Shikimate:NADP+ 5-oxidoreductase, EC 1.1.1.25
   NADPH + H+ + 5-Dehydroshikimate => NADP + Shikimate  (cytosol)

163. O-Succinyl-L-homoserine succinate-lyase (adding cysteine), EC 2.5.1.48, 4.2.99.9
   Succinate + Cystathionine <=> L-Cysteine + O-Succinyl-L-homoserine  (cytosol)

164. thiazole phosphate synthesis (xylulose 5-phosphate), yeast-specific
   Glycine + H+ + L-Cysteine + D-Xylulose5-phosphate + O-Acetyl-L-homoserine => 3 H2O + CO2 + NH3 + Pyruvate + Acetate + GABA + 4-Methyl-5--2-phosphoethyl-thiazole  (cytosol)

165. Lactaldehyde:NAD+ 1-oxidoreductase, EC 1.1.1.21
   NADH + H+ + 2-Oxopropanal => NAD + Lactaldehyde  (cytosol)

166. Propane-1,2-diol:NAD+ 1-oxidoreductase, EC 1.1.1.21
   NADPH + H+ + Lactaldehyde => NADP + 1,2-Propanediol  (cytosol)

167. dTDPglucose 4-epimerase, EC 5.1.3.2
   dTDPglucose <=> dTDP-galactose  (cytosol)

168. 3',5'-Cyclic-nucleotide 5'-nucleotidohydrolase, EC 3.1.4.17
   H2O + 3',5'-Cyclic nucleotide => Nucleoside 5'-phosphate  (cytosol)

169. Galactosylglycerol galactohydrolase, EC 3.2.1.23
   H2O + Galactosylglycerol => Glycerol + Galactose  (cytosol)

170. (S,S)-Butane-2,3-diol:NAD+ oxidoreductase, EC 1.1.1.76
   NAD + (S,S)-2,3-Butanediol <=> NADH + H+ + (S)-Acetoin  (cytosol)

171. Digalactosylceramide galactohydrolase, EC 3.2.1.22
   H2O + Digalactosylceramide => Galactose + Cerebroside  (cytosol)

172. N-Acetylmuramoyl-Ala amidohydrolase, EC 3.5.1.28
   H2O + N-Acetylmuramoyl-Ala <=> L-Alanine + N-Acetyl-D-muramoate  (cytosol)

173. g-glutamyltransferase, EC 2.3.2.2
   L-Alanine + GSH <=> Cys-Gly + 5-L-Glutamyl-L-alanine  (cytosol)

174. N-Acetylmuramoyl-Ala amidohydrolase, EC 3.5.1.28
   H2O + N-Acetylmuramoyl-Ala <=> L-Alanine + N-Acetylmuramate  (cytosol)

175. Trihexosylceramide N-acetylhexosaminohydrolase, EC 3.2.1.52
   H2O + Globoside => N-Acetyl-D-chondrosamine + Trihexosylceramide  (cytosol)

176. 3-Phospho-D-erythronate hydro-lyase, EC 4.2.1.11
   3-Phospho-D-erythronate <=> H2O + Phosphoenol-4-deoxy-3-tetrulosonate  (cytosol)

177. (S)-4-Amino-5-oxopentanoate:NADP+ 5-oxidoreductase, EC 1.2.1.41
   NADP + Phosphate + L-Glutamate1-semialdehyde <=> NADPH + L-Glutamyl 1-phosphate  (cytosol)

178. Glycodeoxycholate amidohydrolase, EC 3.5.1.24
   H2O + Glycodeoxycholate <=> Glycine + Deoxycholate  (cytosol)

179. Taurodeoxycholate amidohydrolase, EC 3.5.1.24
   H2O + Taurodeoxycholate <=> Taurine + Deoxycholate  (cytosol)

180. ATP:L-methione S-adenosyltransferase, EC 2.5.1.6
   H2O + ATP + Selenomethionine <=> Phosphate + PPi + Se-Adenosylselenomethionine  (cytosol)

181. dTDP-6-deoxy-L-mannose:NADP+ 4-oxidoreductase, EC 1.1.1.133
   NADPH + H+ + GDP-4-oxo-L-rhamnose => NADP + GDP-L-rhamnose  (cytosol)